A KEGG organism pathway
Organism: Streptococcus constellatus subsp. pharyngis C232 (Prokaryotes > Bacteria > Bacilli > Streptococcus)
The steps and any description are KEGG's general ones. This genome's genes are matched to them by orthology.

[Reaction sequence 1]
1) beta-D-Glucose 6-phosphate => D-Glucono-1,5-lactone 6-phosphate. beta-D-Glucose 6-phosphate + NADP+ <=> D-Glucono-1,5-lactone 6-phosphate + NADPH + H+ (R02736, EC 1.1.1.363, 1.1.1.49). Catalysed by glucose-6-phosphate 1-dehydrogenase: zwf (SCRE_1064). Alternatively: beta-D-Glucose 6-phosphate + NAD+ <=> D-Glucono-1,5-lactone 6-phosphate + NADH + H+ (R10907, EC 1.1.1.363). Catalysed by glucose-6-phosphate 1-dehydrogenase: zwf.
2) D-Glucono-1,5-lactone 6-phosphate => 6-Phospho-D-gluconate. D-Glucono-1,5-lactone 6-phosphate + H2O <=> 6-Phospho-D-gluconate (R02035, EC 3.1.1.31). Catalysed by 6-phosphogluconolactonase: SCRE_0620.
3) 6-Phospho-D-gluconate => D-Ribulose 5-phosphate. 6-Phospho-D-gluconate + NADP+ <=> D-Ribulose 5-phosphate + CO2 + NADPH + H+ (R01528, EC 1.1.1.44). Catalysed by 6-phosphogluconate dehydrogenase: gnd (SCRE_1474). Alternatively: 6-Phospho-D-gluconate + NAD+ <=> D-Ribulose 5-phosphate + CO2 + NADH + H+ (R10221, EC 1.1.1.343). Catalysed by 6-phosphogluconate dehydrogenase: gnd.
4) D-Ribulose 5-phosphate <=> D-Xylulose 5-phosphate (R01529, EC 5.1.3.1). Catalysed by ribulose-phosphate 3-epimerase: rpe (SCRE_0189).
5) From the product of step 3: D-Ribulose 5-phosphate <=> D-Ribose 5-phosphate. D-Ribose 5-phosphate <=> D-Ribulose 5-phosphate (R01056, EC 5.3.1.6). Catalysed by ribose 5-phosphate isomerase A: rpiA (SCRE_1297).
6) D-Ribose 5-phosphate + D-Xylulose 5-phosphate <=> Sedoheptulose 7-phosphate + D-Glyceraldehyde 3-phosphate. Sedoheptulose 7-phosphate + D-Glyceraldehyde 3-phosphate <=> D-Ribose 5-phosphate + D-Xylulose 5-phosphate (R01641, EC 2.2.1.1). Catalysed by transketolase: tkt (SCRE_1670).
7) Sedoheptulose 7-phosphate + D-Glyceraldehyde 3-phosphate <=> D-Erythrose 4-phosphate + D-Fructose 6-phosphate (R08575, EC 2.2.1.2). Catalysed by transaldolase: fsa (SCRE_1317), SCRE_1577.
8) D-Erythrose 4-phosphate + D-Xylulose 5-phosphate <=> D-Fructose 6-phosphate + D-Glyceraldehyde 3-phosphate. D-Fructose 6-phosphate + D-Glyceraldehyde 3-phosphate <=> D-Erythrose 4-phosphate + D-Xylulose 5-phosphate (R01067, EC 2.2.1.1). Catalysed by transketolase: tkt.
9) D-Fructose 6-phosphate <=> alpha-D-Glucose 6-phosphate. alpha-D-Glucose 6-phosphate <=> D-Fructose 6-phosphate (R13199, EC 5.3.1.9). Catalysed by glucose-6-phosphate isomerase: pgi (SCRE_0149).
10) alpha-D-Glucose 6-phosphate <=> beta-D-Glucose 6-phosphate (R02739, EC 5.3.1.9). Catalysed by glucose-6-phosphate isomerase: pgi.

[Reaction sequence 2 (genes listed for only part of it)]
1) D-Ribulose 5-phosphate + Formaldehyde <=> D-arabino-Hex-3-ulose 6-phosphate. Reaction R05338. No gene is listed for this step.
2) D-arabino-Hex-3-ulose 6-phosphate <=> D-Fructose 6-phosphate. Reaction R05339. No gene is listed for this step.
3) D-Fructose 6-phosphate => D-Fructose 1,6-bisphosphate. ATP + D-Fructose 6-phosphate <=> ADP + D-Fructose 1,6-bisphosphate (R00756, EC 2.7.1.11). Catalysed by 6-phosphofructokinase 1: pfkA (SCRE_0694).
4) D-Fructose 1,6-bisphosphate <=> D-Glyceraldehyde 3-phosphate. D-Fructose 1,6-bisphosphate <=> Glycerone phosphate + D-Glyceraldehyde 3-phosphate (R01068, EC 4.1.2.13). Catalysed by fructose-bisphosphate aldolase, class II: fba (SCRE_0354).

[Further reactions]
  2-Dehydro-3-deoxy-6-phospho-D-gluconate <=> D-Glyceraldehyde 3-phosphate + Pyruvate (R05605, EC 4.1.2.14). Catalysed by 2-dehydro-3-deoxyphosphogluconate aldolase / (4S)-4-hydroxy-2-oxoglutarate aldolase: SCRE_1596.
  D-Ribose 5-phosphate <=> 5-Phospho-alpha-D-ribose 1-diphosphate. ATP + D-Ribose 5-phosphate <=> AMP + 5-Phospho-alpha-D-ribose 1-diphosphate (R01049, EC 2.7.6.1). Catalysed by ribose-phosphate pyrophosphokinase: prs1 (SCRE_0041), SCRE_0718.
  2-Dehydro-3-deoxy-D-gluconate => 2-Dehydro-3-deoxy-6-phospho-D-gluconate. ATP + 2-Dehydro-3-deoxy-D-gluconate <=> ADP + 2-Dehydro-3-deoxy-6-phospho-D-gluconate (R01541, EC 2.7.1.45). Catalysed by 2-dehydro-3-deoxygluconokinase: SCRE_1595.
  D-Fructose 1,6-bisphosphate => D-Fructose 6-phosphate. D-Fructose 1,6-bisphosphate + H2O <=> D-Fructose 6-phosphate + Orthophosphate (R00762, EC 3.1.3.11). Catalysed by fructose-1,6-bisphosphatase III: SCRE_1011.
  alpha-D-Glucose 6-phosphate <=> beta-D-Fructose 6-phosphate (R02740, EC 5.3.1.9). Catalysed by glucose-6-phosphate isomerase: pgi.
  alpha-D-Ribose 1-phosphate <=> D-Ribose 5-phosphate (R01057, EC 5.4.2.2). Catalysed by phosphoglucomutase: SCRE_0662, pgm (SCRE_0726).
  2-Deoxy-D-ribose 5-phosphate <=> D-Glyceraldehyde 3-phosphate. 2-Deoxy-D-ribose 5-phosphate <=> D-Glyceraldehyde 3-phosphate + Acetaldehyde (R01066, EC 4.1.2.4). Catalysed by deoxyribose-phosphate aldolase: deoC (SCRE_0931).

[Compounds on the reference map, across all species]
Pyruvate; D-Glucose; D-Fructose 6-phosphate; D-Ribose 5-phosphate; D-Glyceraldehyde 3-phosphate; 5-Phospho-alpha-D-ribose 1-diphosphate; D-Ribose; 3-Phospho-D-glycerate; D-Glucono-1,5-lactone; D-Ribulose 5-phosphate; 2-Dehydro-3-deoxy-D-gluconate; beta-D-Glucose; D-Xylulose 5-phosphate; D-Gluconic acid; D-Glycerate; D-Erythrose 4-phosphate; 6-Phospho-D-gluconate; D-Fructose 1,6-bisphosphate; D-Glyceraldehyde; alpha-D-Ribose 1-phosphate; 2-Phospho-D-glycerate; alpha-D-Glucose 6-phosphate; 2-Deoxy-D-ribose 1-phosphate; 2-Deoxy-D-ribose 5-phosphate; D-Ribose 1,5-bisphosphate; beta-D-Glucose 6-phosphate; D-Ribulose 1,5-bisphosphate; 6-Phospho-2-dehydro-D-gluconate; D-Glucono-1,5-lactone 6-phosphate; Deoxyribose; Sedoheptulose; 2-Amino-2-deoxy-D-gluconate; 2-Dehydro-3-deoxy-6-phospho-D-gluconate; Sedoheptulose 7-phosphate; D-arabino-Hex-3-ulose 6-phosphate; 2-Keto-D-gluconic acid; D-Glucosaminate-6-phosphate

Name of this pathway: Pentose phosphate pathway - Streptococcus constellatus subsp. pharyngis C232
KEGG pathway scon00030
Class: Metabolism > Carbohydrate metabolism

The pentose phosphate pathway is a process of glucose turnover that produces NADPH as reducing equivalents and pentoses as essential parts of nucleotides. There are two different phases in the pathway. One is irreversible oxidative phase in which glucose-6P is converted to ribulose-5P by oxidative decarboxylation, and NADPH is generated. The other is reversible non-oxidative phase in which phosphorylated sugars are interconverted to generate xylulose-5P, ribulose-5P, and ribose-5P. Phosphoribosyl pyrophosphate (PRPP) formed from ribose-5P is an activated compound used in the biosynthesis of histidine and purine/pyrimidine nucleotides. This pathway map also shows the Entner-Doudoroff pathway where 6-P-gluconate is dehydrated and then cleaved into pyruvate and glyceraldehyde-3P.

[Modules complete in this genome]
  Pentose phosphate pathway (Pentose phosphate cycle) (M00004)
  PRPP biosynthesis, ribose-5P => PRPP (M00005)
  Pentose phosphate pathway, oxidative phase, glucose-6P => ribulose-5P (M00006)
  Pentose phosphate pathway, non-oxidative phase, fructose-6P => ribose-5P (M00007)

[Related pathways]
  Glycolysis / Gluconeogenesis; Pentose and glucuronate interconversions; Galactose metabolism; Purine metabolism; Pyrimidine metabolism; Glyoxylate and dicarboxylate metabolism; Vitamin B6 metabolism
